Lj1g3v3847230 targets
Lotus japonicus, PlantRegMap

Method: promoter motif matches that lie in conserved elements or pass the FunTFBS conservation filter

Targets with a functional binding site (FunTFBS) (36):
Lj0g3v0085009 Lj4g3v2478490 Lj4g3v2171460 Lj4g3v3099570 Lj0g3v0236929 Lj4g3v3113340 Lj3g3v2849060 Lj0g3v0059479 Lj0g3v0059369 Lj4g3v0620700 Lj5g3v2297740 Lj4g3v1335620 Lj6g3v1786790 Lj2g3v0824650 Lj0g3v0207009 Lj4g3v0771120 Lj4g3v3061530 Lj0g3v0342019 Lj0g3v0291099 Lj5g3v2179680 Lj6g3v0607250 Lj2g3v1550000 Lj5g3v0626930 Lj4g3v2172950 Lj0g3v0078479
Lj0g3v0180279 Lj1g3v3891960 Lj1g3v3891950 Lj0g3v0149129 Lj2g3v1389200 Lj2g3v2002170 Lj0g3v0276329 Lj0g3v0130899 Lj4g3v3056200 Lj3g3v2320660 Lj5g3v0627010

Targets with a motif in a conserved element (133):
Lj0g3v0011699, Lj0g3v0011709, Lj0g3v0019969, Lj0g3v0055069, Lj0g3v0059969, Lj0g3v0065159, Lj0g3v0065169, Lj0g3v0073799, Lj0g3v0078789, Lj0g3v0100069, Lj0g3v0100079, Lj0g3v0101029, Lj0g3v0139529, Lj0g3v0175969, Lj0g3v0183899, Lj0g3v0187619, Lj0g3v0196509, Lj0g3v0200629, Lj0g3v0214909, Lj0g3v0241409, Lj0g3v0291679, Lj0g3v0292759, Lj0g3v0292899, Lj0g3v0296209, Lj0g3v0296299,
Lj0g3v0298639, Lj0g3v0299119, Lj0g3v0303739, Lj0g3v0304029, Lj0g3v0305969, Lj0g3v0306069, Lj0g3v0306689, Lj0g3v0308459, Lj0g3v0308469, Lj0g3v0309749, Lj0g3v0310389, Lj0g3v0311969, Lj0g3v0314119, Lj0g3v0314129, Lj0g3v0316219, Lj0g3v0316289, Lj0g3v0318249, Lj0g3v0318879, Lj0g3v0320679, Lj0g3v0322399, Lj0g3v0323279, Lj0g3v0324349, Lj0g3v0325139, Lj0g3v0326899, Lj0g3v0326989,
Lj0g3v0328009, Lj0g3v0328859, Lj0g3v0329219, Lj0g3v0331329, Lj0g3v0331679, Lj0g3v0333389, Lj0g3v0333849, Lj0g3v0334279, Lj0g3v0334839, Lj0g3v0338619, Lj0g3v0338929, Lj0g3v0339389, Lj0g3v0339549, Lj0g3v0345419, Lj0g3v0346089, Lj0g3v0346849, Lj0g3v0347529, Lj0g3v0348459, Lj0g3v0349279, Lj0g3v0349549, Lj0g3v0350229, Lj0g3v0351109, Lj0g3v0351839, Lj0g3v0359579, Lj0g3v0361469,
Lj0g3v0362579, Lj0g3v0363949, Lj1g3v1442770, Lj1g3v1442780, Lj1g3v1798690, Lj1g3v3439070, Lj1g3v3439090, Lj1g3v3443950, Lj1g3v3553730, Lj1g3v3716950, Lj1g3v3902920, Lj1g3v3902930, Lj1g3v3902960, Lj2g3v0126160, Lj2g3v0661380, Lj2g3v1199950, Lj2g3v1378760, Lj2g3v1437090, Lj2g3v1470850, Lj2g3v1470860, Lj2g3v1472950, Lj2g3v1758470, Lj2g3v1768560, Lj2g3v2002970, Lj2g3v2470450,
Lj2g3v3022860, Lj3g3v0428460, Lj3g3v1541420, Lj3g3v1855480, Lj3g3v3200830, Lj3g3v3313890, Lj3g3v3724430, Lj4g3v0190050, Lj4g3v0975530, Lj4g3v1200790, Lj4g3v1200800, Lj4g3v1287310, Lj4g3v1597020, Lj4g3v1597040, Lj4g3v1635560, Lj4g3v2139650, Lj4g3v2265220, Lj4g3v2265230, Lj4g3v2618490, Lj4g3v3115040, Lj5g3v0102620, Lj5g3v0134300, Lj5g3v1015810, Lj5g3v1015820, Lj5g3v1949660,
Lj5g3v1949680, Lj5g3v2166270, Lj6g3v0528280, Lj6g3v1421130, Lj6g3v2244450, Ljchlorog3v0010740, Ljchlorog3v0010760, Ljmitog3v0000680
